Peptidoglycan recycling in Sphingomonas jeddahensis

Class: Cell wall biogenesis. Proteins placed by automatic annotation (unreviewed entries).

Member: anhydro-N-acetylmuramic acid kinase (EC 2.7.1.170). Genes: anmK (SPHI_25770, A0A1V2ERV7)
  1,6-anhydro-N-acetyl-beta-muramate + ATP + H2O = N-acetyl-D-muramate 6-phosphate + ADP + H(+) [RHEA:24952]
